Photosynthesis > photophosphorylation > chlororespiration > NADH dehydrogenase-like (NDH) complex > electron donor-binding subcomplex E
Triticum turgidum, MapMan bin assignment (PLAZA 5.0)

Identifier: 1.1.8.1.5
Parent bin: Photosynthesis > photophosphorylation > chlororespiration > NADH dehydrogenase-like (NDH) complex
Child terms with annotated genes: Photosynthesis > photophosphorylation > chlororespiration > NADH dehydrogenase-like (NDH) complex > electron donor-binding subcomplex E > component NdhS (2); Photosynthesis > photophosphorylation > chlororespiration > NADH dehydrogenase-like (NDH) complex > electron donor-binding subcomplex E > component NdhT (2); Photosynthesis > photophosphorylation > chlororespiration > NADH dehydrogenase-like (NDH) complex > electron donor-binding subcomplex E > component NdhU (2); Photosynthesis > photophosphorylation > chlororespiration > NADH dehydrogenase-like (NDH) complex > electron donor-binding subcomplex E > component NdhV (1)

Photosynthesis > photophosphorylation > chlororespiration > NADH dehydrogenase-like (NDH) complex > electron donor-binding subcomplex E > component NdhS (2):
TRITD1Av1G039640 TRITD1Bv1G052110

Photosynthesis > photophosphorylation > chlororespiration > NADH dehydrogenase-like (NDH) complex > electron donor-binding subcomplex E > component NdhT (2):
TRITD4Av1G157650, TRITD4Bv1G040830

Photosynthesis > photophosphorylation > chlororespiration > NADH dehydrogenase-like (NDH) complex > electron donor-binding subcomplex E > component NdhU (2):
TRITD5Bv1G063560, TRITD5Av1G070450

Photosynthesis > photophosphorylation > chlororespiration > NADH dehydrogenase-like (NDH) complex > electron donor-binding subcomplex E > component NdhV (1):
TRITD2Av1G057070
